Serine biosynthesis in Salinivibrio kushneri AL184

Genome GCF_005280275.1 (Gammaproteobacteria); 4 of 4 orthologous groups present.

- SerA, Phosphoglycerate dehydrogenase (COG0111; EC 1.1.1.95): FCN78_RS02615 (WP_069363433.1, 410 aa), FCN78_RS09525 (WP_077659334.1, 384 aa), FCN78_RS12200 (WP_077659667.1, 301 aa)
- SerC, Phosphoserine aminotransferase (COG1932; EC 2.6.1.52): FCN78_RS05050 (WP_069361464.1, 360 aa)
- SerB, Phosphoserine phosphatase (COG0560; EC 3.1.3.3): FCN78_RS10500 (WP_077659708.1, 323 aa), FCN78_RS15620 (WP_158014697.1, 235 aa)
- GlyA, Glycine/serine hydroxymethyltransferase (COG0112; EC 2.1.2.1): FCN78_RS09990 (WP_069363230.1, 416 aa), FCN78_RS14265 (WP_077658975.1, 432 aa)
